# Butanoate metabolism - Brevundimonas fontaquae
KEGG pathway bfq00650
Organism: Brevundimonas fontaquae (Prokaryotes > Bacteria > Alphaproteobacteria > Brevundimonas)
Projected from a reference pathway through KEGG orthologs, so not all of it need apply to this organism.
Only part of this genome's gene assignments is listed here.
Class: Metabolism > Carbohydrate metabolism

Reactions:
- Acetyl-CoA <=> Acetoacetyl-CoA. 2 Acetyl-CoA <=> CoA + Acetoacetyl-CoA (R00238, EC 2.3.1.9). Catalysed by acetyl-CoA C-acetyltransferase: JX001_00725, JX001_03610, JX001_04660, JX001_05780.
- Succinate <=> Fumarate. Quinone + Succinate <=> Hydroquinone + Fumarate (R02164, EC 1.3.5.1). Catalysed by succinate dehydrogenase flavoprotein subunit: JX001_02050; succinate dehydrogenase cytochrome b subunit: sdhC (JX001_02060); succinate dehydrogenase membrane anchor subunit: sdhD (JX001_02055).
- (S)-3-Hydroxybutanoyl-CoA <=> Acetoacetyl-CoA. (S)-3-Hydroxybutanoyl-CoA + NADP+ <=> Acetoacetyl-CoA + NADPH + H+ (R01976, EC 1.1.1.157). Catalysed by 3-hydroxybutyryl-CoA dehydrogenase: JX001_03935.
- (R)-3-Hydroxybutanoyl-CoA <=> Acetoacetyl-CoA. (R)-3-Hydroxybutanoyl-CoA + NADP+ <=> Acetoacetyl-CoA + NADPH + H+ (R01977, EC 1.1.1.36). Catalysed by acetoacetyl-CoA reductase: phbB (JX001_15165).
- (R)-3-Hydroxybutanoyl-CoA <=> Crotonoyl-CoA. (R)-3-Hydroxybutanoyl-CoA <=> Crotonoyl-CoA + H2O (R03027, EC 4.2.1.55). Catalysed by 3-hydroxybutyryl-CoA dehydratase: JX001_14205.
- (R)-3-Hydroxybutanoyl-CoA <=> Poly-beta-hydroxybutyrate. n (R)-3-Hydroxybutanoyl-CoA <=> Poly-beta-hydroxybutyrate + n CoA (R04254, EC 2.3.1.304). Catalysed by poly[(R)-3-hydroxyalkanoate] polymerase subunit PhaC: phaC (JX001_10125).
